One subsystem of EMBL GEMs Streptomyces qinglanensis CGMCC 4 6825, a genome-scale metabolic model of Streptomyces qinglanensis CGMCC 4 6825: 11 reactions and 12 genes.
The model file names no subsystems; reactions are grouped by the subsystem or pathway that their identifiers have in BiGG, VMH, KEGG or MetaCyc, so a group may be only a fragment of its pathway.

- Acetate + ATP <-> Acetyl phosphate + ADP in the cytosol. Acetate kinase (EC 2.7.2.15), encoded by WP_075001909.1.
- Acetyl-CoA + Phosphate <-> Acetyl phosphate + CoA in the cytosol. Phosphotransacetylase (EC 2.3.1.8), encoded by WP_075001908.1.
- Acetate + ATP + CoA -> Acetyl-CoA + AMP + Diphosphate in the cytosol. Acetyl-CoA synthetase (EC 6.2.1.1), encoded by WP_075002777.1 or WP_075003009.1.
- Ethanol + NAD+ <-> Acetaldehyde + H+ + NADH in the cytosol. Alcohol dehydrogenase (ethanol) (EC 1.1.1.71), encoded by WP_074998513.1 or WP_075000569.1 or WP_075000716.1 or WP_075002666.1.
- Acetol + H+ + NADPH -> (S)-Propane-1,2-diol + NADP+ in the cytosol. Aldose reductase (acetol), no gene assigned.
- Reduced glutathione + D-Lactaldehyde + NAD+ <-> H+ + (R)-S-Lactoylglutathione + NADH in the cytosol. D-Lactaldehyde NAD+ oxidoreductase (glutathione-formylating), encoded by WP_074998513.1 or WP_075000569.1 or WP_075002666.1.
- L-Lactate + 2 Ferricytochrome c -> Pyruvate + 2 Ferrocytochrome c C42H53FeN8O6S2 in the cytosol. L LACD, encoded by WP_074998494.1.
- CoA + H+ + Pyruvate + Flavodoxin (oxidized) - obsolete -> Acetyl-CoA + CO2 + Flavodoxin (reduced) - obsolete in the cytosol. Pyruvate flavodoxin oxidoreductase (EC 1.2.7.-, 1.2.7.1), encoded by WP_074998787.1 and WP_079171863.1.
- CoA + 2 Flavodoxin semi oxidized + Pyruvate -> Acetyl-CoA + CO2 + 2 Flavodoxin reduced + H+ in the cytosol. Pyruvate synthase, no gene assigned.
- H+ + Pyruvate -> Acetaldehyde + CO2 in the cytosol. Pyruvate decarboxylase (EC 4.1.1.1), encoded by WP_075000569.1.
- H+ + Oxaloacetate -> CO2 + Pyruvate in the cytosol. Oxaloacetate decarboxylase (EC 4.1.1.3), encoded by WP_074998506.1.

Subsystem: Pyruvate metabolism